Organism: Mus musculus (translated from human by orthology)

Regulation collected from pathway and interaction resources:
1. Signalling regulators without a cited paper, each acts on [this gene product]: Cdk2 [PhosphoSite, iPTMnet]
2. Signalling regulators without a cited paper, each activates [this gene product]: Frk [Wang]
3. Ar (Androgen receptor) regulates transcription of [this gene product] [HTRIdb; PMID 20610535]
4. Foxp3 (Forkhead box protein P3) regulates transcription of [this gene product] [HTRIdb; PMID 20554955]
5. Phosphorylation at Thr796 by Cdk2 [PhosphoSite]
6. Phosphorylation at Ser799 by Cdk2 [PhosphoSite]

Target: Rbm27
Identifier: Q5SFM8
Protein name: RNA-binding protein 27